Prostaglandin biosynthesis in Ibidorhyncha struthersii

Class: Lipid metabolism. Proteins placed by automatic annotation (unreviewed entries).

Member: prostaglandin-E synthase (EC 5.3.99.3). Genes: Ptges2 (IBISTR_R10330, A0A7K7TSY9)
  prostaglandin H2 = prostaglandin E2 [RHEA:12893]
  prostaglandin H2 = (12S)-hydroxy-(5Z,8E,10E)-heptadecatrienoate + malonaldehyde [RHEA:48644]
Member. Genes: Ptgs1 (IBISTR_R04664, A0A7K7TRY3)
  (9Z,12Z)-octadecadienoate + AH2 + O2 = (13S)-hydroxy-(9Z,11E)-octadecadienoate + A + H2O [RHEA:75451]
  (9Z,12Z)-octadecadienoate + AH2 + O2 = (13R)-hydroxy-(9Z,11E)-octadecadienoate + A + H2O [RHEA:75455]
  (9Z,12Z)-octadecadienoate + AH2 + O2 = (9S)-hydroxy-(10E,12Z)-octadecadienoate + A + H2O [RHEA:75459]
  (9Z,12Z)-octadecadienoate + AH2 + O2 = (9R)-hydroxy-(10E,12Z)-octadecadienoate + A + H2O [RHEA:75447]
